Gut microbiome atlas model msp_1361: Pantothenate and CoA biosynthesis
Organism: unclassified Porphyromonas (metagenomic species pangenome msp_1361)
10 reactions.
The model file names no subsystems; reactions are grouped by the subsystem or pathway that their identifiers have in BiGG, VMH, KEGG or MetaCyc, so a group may be only a fragment of its pathway.

1. 5,10-Methylenetetrahydrofolate:3-methyl-2-oxobutanoate (rxn00912), EC 2.1.2.11
   H2O + 3-Methyl-2-oxobutanoate + 5-10-Methylenetetrahydrofolate ⇌ Tetrahydrofolate + 2-Dehydropantoate  (cytosol)

2. (R)-Pantoate:NADP+ 2-oxidoreductase (rxn01790), EC 1.1.1.169
   NADPH + H+ + 2-Dehydropantoate → NADP + Pantoate  (cytosol)

3. ATP:pantothenate 4'-phosphotransferase (rxn02128), EC 2.7.1.33, 2.7.1.34
   ATP + Pantetheine → ADP + Phosphopantetheine  (cytosol)

4. ATP:pantetheine-4'-phosphate adenylyltransferase (rxn02175), EC 2.7.7.3
   ATP + Phosphopantetheine ⇌ PPi + Dephospho-CoA  (cytosol)

5. ATP:dephospho-CoA 3'-phosphotransferase (rxn00100), EC 2.7.1.24
   ATP + Dephospho-CoA → ADP + CoA  (cytosol)

6. ATP:pantothenate 4'-phosphotransferase (rxn03047), EC 2.7.1.33
   ATP + N-Pantothenoylcysteine ⇌ ADP + (R)-4'-Phosphopantothenoyl-L-cysteine  (cytosol)

7. N-[(R)-4'-Phosphopantothenoyl]-L-cysteine carboxy-lyase (rxn02341), EC 4.1.1.36
   H+ + (R)-4'-Phosphopantothenoyl-L-cysteine → CO2 + Phosphopantetheine  (cytosol)

8. CoA:apo-[acyl-carrier-protein] pantetheinephosphotransferase (rxn06023), EC 2.7.8.7
   CoA + apo-ACP → Adenosine 3-5-bisphosphate + ACP  (cytosol)

9. ATP:pantothenate 4'-phosphotransferase (rxn12510), EC 2.7.1.33
   ATP + PAN → ADP + 4-phosphopantothenate  (cytosol)

10. phosphopantothenate-cysteine ligase (rxn09177), EC 6.3.2.5
   CTP + L-Cysteine + 4-phosphopantothenate → PPi + CMP + (R)-4'-Phosphopantothenoyl-L-cysteine  (cytosol)